A KEGG organism pathway
Organism: Saccharophagus degradans (Prokaryotes > Bacteria > other Gammaproteobacteria > Saccharophagus)
Projected from a reference pathway through KEGG orthologs, so not all of it need apply to this organism.

Reactions:
* L-Leucine <=> 4-Methyl-2-oxopentanoate. L-Leucine + 2-Oxoglutarate <=> 4-Methyl-2-oxopentanoate + L-Glutamate (R01090, EC 2.6.1.42). Catalysed by branched-chain amino acid aminotransferase: Sde_0388, Sde_3057.
* Enzyme N6-(dihydrolipoyl)lysine => Enzyme N6-(lipoyl)lysine. Enzyme N6-(dihydrolipoyl)lysine + NAD+ <=> Enzyme N6-(lipoyl)lysine + NADH + H+ (R07618, EC 1.8.1.4). Catalysed by dihydrolipoyl dehydrogenase: Sde_2104.
* 3-Methylbutanoyl-CoA => 3-Methylcrotonyl-CoA. 3-Methylbutanoyl-CoA + FAD <=> 3-Methylcrotonyl-CoA + FADH2 (R04095, EC 1.3.8.7). Catalysed by acyl-CoA dehydrogenase: Sde_0166, Sde_3495.
* (S)-2-Methylbutanoyl-CoA => 2-Methylbut-2-enoyl-CoA. (S)-2-Methylbutanoyl-CoA + Acceptor <=> 2-Methylbut-2-enoyl-CoA + Reduced acceptor (R03172, EC 1.3.8.7). Catalysed by acyl-CoA dehydrogenase: Sde_0166, Sde_3495.
* 2-Methylbut-2-enoyl-CoA => (2S,3S)-3-Hydroxy-2-methylbutanoyl-CoA. (2S,3S)-3-Hydroxy-2-methylbutanoyl-CoA <=> 2-Methylbut-2-enoyl-CoA + H2O (R04204, EC 4.2.1.17). Catalysed by 3-hydroxyacyl-CoA dehydrogenase / enoyl-CoA hydratase / 3-hydroxybutyryl-CoA epimerase / enoyl-CoA isomerase: Sde_1605.
* (2S,3S)-3-Hydroxy-2-methylbutanoyl-CoA <=> 2-Methylacetoacetyl-CoA. (2S,3S)-3-Hydroxy-2-methylbutanoyl-CoA + NAD+ <=> 2-Methylacetoacetyl-CoA + NADH + H+ (R04203, EC 1.1.1.35). Catalysed by 3-hydroxyacyl-CoA dehydrogenase / enoyl-CoA hydratase / 3-hydroxybutyryl-CoA epimerase / enoyl-CoA isomerase: Sde_1605.
* 2-Methylacetoacetyl-CoA => Propanoyl-CoA + Acetyl-CoA. Propanoyl-CoA + Acetyl-CoA <=> CoA + 2-Methylacetoacetyl-CoA (R00927, EC 2.3.1.16). Catalysed by acetyl-CoA acyltransferase: Sde_1606.
* Acetyl-CoA <=> Acetoacetyl-CoA. 2 Acetyl-CoA <=> CoA + Acetoacetyl-CoA (R00238, EC 2.3.1.16, 2.3.1.9). Catalysed by acetyl-CoA C-acetyltransferase: Sde_3149; acetyl-CoA acyltransferase: Sde_1606.
* 2-Methylpropanoyl-CoA => 2-Methylprop-2-enoyl-CoA. 2-Methylpropanoyl-CoA + Acceptor <=> 2-Methylprop-2-enoyl-CoA + Reduced acceptor (R02661, EC 1.3.8.7). Catalysed by acyl-CoA dehydrogenase: Sde_0166, Sde_3495.
* 2-Methylprop-2-enoyl-CoA => (S)-3-Hydroxyisobutyryl-CoA. 2-Methylprop-2-enoyl-CoA + H2O <=> (S)-3-Hydroxyisobutyryl-CoA (R04224, EC 4.2.1.17). Catalysed by 3-hydroxyacyl-CoA dehydrogenase / enoyl-CoA hydratase / 3-hydroxybutyryl-CoA epimerase / enoyl-CoA isomerase: Sde_1605.
* 3-Methylcrotonyl-CoA <=> 3-Hydroxyisovaleryl-CoA. 3-Hydroxyisovaleryl-CoA <=> 3-Methylcrotonyl-CoA + H2O (R04137, EC 4.2.1.17). Catalysed by 3-hydroxyacyl-CoA dehydrogenase / enoyl-CoA hydratase / 3-hydroxybutyryl-CoA epimerase / enoyl-CoA isomerase: Sde_1605.
* Acetoacetate => Acetoacetyl-CoA. ATP + Acetoacetate + CoA <=> AMP + Diphosphate + Acetoacetyl-CoA (R01357, EC 6.2.1.16). Catalysed by acetoacetyl-CoA synthetase: acsA (Sde_0006).
* L-Valine <=> 3-Methyl-2-oxobutanoic acid. L-Valine + 2-Oxoglutarate <=> 3-Methyl-2-oxobutanoic acid + L-Glutamate (R01214, EC 2.6.1.42). Catalysed by branched-chain amino acid aminotransferase: Sde_0388, Sde_3057.
* L-Isoleucine <=> (S)-3-Methyl-2-oxopentanoic acid. L-Isoleucine + 2-Oxoglutarate <=> (S)-3-Methyl-2-oxopentanoic acid + L-Glutamate (R02199, EC 2.6.1.42). Catalysed by branched-chain amino acid aminotransferase: Sde_0388, Sde_3057.

This pathway is Valine, leucine and isoleucine degradation - Saccharophagus degradans.
KEGG pathway sde00280
Class: Metabolism > Amino acid metabolism
